EMBL GEMs Methylomonas lenta R 45370: Transport, Outer Membrane
Organism: Methylomonas lenta R 45370
19 reactions and 15 genes.
The model file names no subsystems; reactions are grouped by the subsystem or pathway that their identifiers have in BiGG, VMH, KEGG or MetaCyc, so a group may be only a fragment of its pathway.

1. 3OXOADPt LPAREN ex RPAREN
   3-Oxoadipate [extracellular space] <=> 3-Oxoadipate [periplasm]

2. 4-hydroxybenzaldehyde transport via diffusion (extracellular to periplasm)
   4-Hydroxybenzaldehyde [extracellular space] <=> 4-Hydroxybenzaldehyde [periplasm]
   Genes: WP_066986592.1 or WP_083960437.1

3. Arsenate transporter (extracellular to periplasm)
   Arsenate [extracellular space] <=> Arsenate [periplasm]
   Genes: WP_066986592.1 or WP_083960437.1

4. Benzoate transport via diffusion (extracellular to periplasm)
   Benzoate [extracellular space] <=> Benzoate [periplasm]
   Genes: WP_066986592.1 or WP_083960437.1

5. CHOLS LPAREN ex RPAREN
   Choline sulfate [extracellular space] <=> Choline sulfate [periplasm]
   Genes: WP_083960462.1

6. Deoxycytidine transport via diffusion (extracellular to periplasm)
   Deoxycytidine [extracellular space] <=> Deoxycytidine [periplasm]

7. Guanine transport via diffusion (extracellular to periplasm)
   Guanine [extracellular space] <=> Guanine [periplasm]
   Genes: WP_066986592.1 or WP_083960437.1

8. 4-hydroxyphenylacetate transport via diffusion (extracellular to periplasm)
   4-Hydroxyphenylacetate [extracellular space] <=> 4-Hydroxyphenylacetate [periplasm]
   Genes: WP_066985188.1

9. Inosine transport via diffusion (extracellular to periplasm)
   Inosine [extracellular space] <=> Inosine [periplasm]

10. KDO(2)-lipid IV A transport via vector (periplasm to extracellular)
   KDO(2)-lipid IV(A) [periplasm] => KDO(2)-lipid IV(A) [extracellular space]

11. Salmochelin S4 Fe III transport via ton system extracellular
   H+ [periplasm] + Salmochelin-S4-Fe-III [extracellular space] => H+ [cytosol] + Salmochelin-S4-Fe-III [periplasm]
   Genes: (WP_066978741.1 and WP_066979537.1 and WP_066980299.1 and WP_083960705.1) or (WP_066978741.1 and WP_066979537.1 and WP_066985428.1 and WP_083960705.1) or (WP_066979537.1 and WP_066979540.1 and WP_066980299.1 and WP_083960705.1) or (WP_066979537.1 and WP_066979540.1 and WP_066985428.1 and WP_083960705.1) or (WP_066979537.1 and WP_066979540.1 and WP_066988008.1 and WP_083960705.1)

12. Toluene  outer membrane porin transport
   Toluene [extracellular space] <=> Toluene [periplasm]
   Genes: WP_066986592.1 or WP_083960437.1

13. Tetradecanoate transport via facilitated irreversible diffusion (extracellular to periplasm)
   Tetradecanoate (n-C14:0) [extracellular space] => Tetradecanoate (n-C14:0) [periplasm]

14. Uridine transport via diffusion (extracellular to periplasm)
   Uridine [extracellular space] <=> Uridine [periplasm]

15. Vanillin transport via diffusion  extracellular to periplasm
   Vanillin [extracellular space] <=> Vanillin [periplasm]

16. Novobiocin transport via diffusion (extracellular to periplasm)
   Novobiocin [extracellular space] <=> Novobiocin [periplasm]
   Genes: none (spontaneous)

17. Novobiocin transport via TolC system
   H+ [periplasm] + Novobiocin [periplasm] => H+ [cytosol] + Novobiocin [extracellular space]
   Genes: (WP_066978721.1 and WP_066981206.1 and WP_083960641.1) or (WP_066981206.1 and WP_066981722.1 and WP_083960641.1)

18. Rifampin transport via diffusion (extracellular to periplasm)
   Rifampin [extracellular space] <=> Rifampin [periplasm]
   Genes: none (spontaneous)

19. Rifampin transport via TolC system
   H+ [periplasm] + Rifampin [periplasm] => H+ [cytosol] + Rifampin [extracellular space]
   Genes: (WP_066978721.1 and WP_066981206.1 and WP_083960641.1) or (WP_066981206.1 and WP_066981722.1 and WP_083960641.1)